# Phenylalanine, tyrosine and tryptophan biosynthesis - Limnobaculum parvum
KEGG pathway lpv00400
Organism: Limnobaculum parvum (Prokaryotes > Bacteria > Enterobacteria > Limnobaculum)
Genes are placed on KEGG's reference pathway by orthology. The organism may not use every step.
Class: Metabolism > Amino acid metabolism

## Shikimate pathway, phosphoenolpyruvate + erythrose-4P => chorismate (module M00022, complete in this genome)
(1) Phosphoenolpyruvate + D-Erythrose 4-phosphate => 2-Dehydro-3-deoxy-D-arabino-heptonate 7-phosphate. Phosphoenolpyruvate + D-Erythrose 4-phosphate + H2O <=> 2-Dehydro-3-deoxy-D-arabino-heptonate 7-phosphate + Orthophosphate (R01826, EC 2.5.1.54). Catalysed by 3-deoxy-7-phosphoheptulonate synthase: HYN51_01050, HYN51_03125, HYN51_14045.
(2) 2-Dehydro-3-deoxy-D-arabino-heptonate 7-phosphate => 3-Dehydroquinate. 2-Dehydro-3-deoxy-D-arabino-heptonate 7-phosphate <=> 3-Dehydroquinate + Orthophosphate (R03083, EC 4.2.3.4). Catalysed by 3-dehydroquinate synthase: HYN51_08350.
(3) 3-Dehydroquinate <=> 3-Dehydroshikimate. 3-Dehydroquinate <=> 3-Dehydroshikimate + H2O (R03084, EC 4.2.1.10). Catalysed by 3-dehydroquinate dehydratase II: aroQ (HYN51_07625).
(4) 3-Dehydroshikimate <=> Shikimate. Shikimate + NADP+ <=> 3-Dehydroshikimate + NADPH + H+ (R02413, EC 1.1.1.25). Catalysed by shikimate dehydrogenase: HYN51_07950.
(5) Shikimate => Shikimate 3-phosphate. ATP + Shikimate <=> ADP + Shikimate 3-phosphate (R02412, EC 2.7.1.71). Catalysed by shikimate kinase: HYN51_08355.
(6) Shikimate 3-phosphate <=> 5-O-(1-Carboxyvinyl)-3-phosphoshikimate. Phosphoenolpyruvate + Shikimate 3-phosphate <=> Orthophosphate + 5-O-(1-Carboxyvinyl)-3-phosphoshikimate (R03460, EC 2.5.1.19). Catalysed by 3-phosphoshikimate 1-carboxyvinyltransferase: aroA (HYN51_16045).
(7) 5-O-(1-Carboxyvinyl)-3-phosphoshikimate => Chorismate. 5-O-(1-Carboxyvinyl)-3-phosphoshikimate <=> Chorismate + Orthophosphate (R01714, EC 4.2.3.5). Catalysed by chorismate synthase: HYN51_04350.

## Tryptophan biosynthesis, chorismate => tryptophan (module M00023, complete in this genome)
(1) Chorismate => Anthranilate. Chorismate + Ammonia <=> Anthranilate + Pyruvate + H2O (R00985, EC 4.1.3.27). Catalysed by anthranilate synthase component I: HYN51_01920; anthranilate synthase component II: HYN51_01925. Alternatively: Chorismate + L-Glutamine <=> Anthranilate + Pyruvate + L-Glutamate (R00986, EC 4.1.3.27). Catalysed by anthranilate synthase component I: HYN51_01920; anthranilate synthase component II: HYN51_01925.
(2) Anthranilate <=> N-(5-Phospho-D-ribosyl)anthranilate. N-(5-Phospho-D-ribosyl)anthranilate + Diphosphate <=> Anthranilate + 5-Phospho-alpha-D-ribose 1-diphosphate (R01073, EC 2.4.2.18). Catalysed by anthranilate phosphoribosyltransferase: trpD (HYN51_01930).
(3) N-(5-Phospho-D-ribosyl)anthranilate <=> 1-(2-Carboxyphenylamino)-1-deoxy-D-ribulose 5-phosphate (R03509, EC 5.3.1.24). Catalysed by indole-3-glycerol phosphate synthase / phosphoribosylanthranilate isomerase: HYN51_01935.
(4) 1-(2-Carboxyphenylamino)-1-deoxy-D-ribulose 5-phosphate <=> Indoleglycerol phosphate. 1-(2-Carboxyphenylamino)-1-deoxy-D-ribulose 5-phosphate <=> Indoleglycerol phosphate + CO2 + H2O (R03508, EC 4.1.1.48). Catalysed by indole-3-glycerol phosphate synthase / phosphoribosylanthranilate isomerase: HYN51_01935.
(5) Indoleglycerol phosphate <=> L-Tryptophan. L-Serine + Indoleglycerol phosphate <=> L-Tryptophan + D-Glyceraldehyde 3-phosphate + H2O (R02722, EC 4.2.1.20). Catalysed by tryptophan synthase alpha chain: HYN51_01945; tryptophan synthase beta chain: trpB (HYN51_01940).

## Phenylalanine biosynthesis, chorismate => phenylpyruvate => phenylalanine (module M00024, complete in this genome)
(1) Chorismate <=> Prephenate (R01715, EC 5.4.99.5). Catalysed by chorismate mutase / prephenate dehydratase: pheA (HYN51_14160); chorismate mutase / prephenate dehydrogenase: tyrA (HYN51_14050).
(2) Prephenate => Phenylpyruvate. Prephenate <=> Phenylpyruvate + H2O + CO2 (R01373, EC 4.2.1.51). Catalysed by chorismate mutase / prephenate dehydratase: pheA.
(3) Phenylpyruvate <=> L-Phenylalanine. L-Phenylalanine + 2-Oxoglutarate <=> Phenylpyruvate + L-Glutamate (R00694, EC 2.6.1.1, 2.6.1.57, 2.6.1.9). Catalysed by aspartate aminotransferase: HYN51_00050; histidinol-phosphate aminotransferase: HYN51_14770, HYN51_02705; aromatic-amino-acid transaminase: HYN51_02615.

## Tyrosine biosynthesis, chorismate => HPP => tyrosine (module M00025, complete in this genome)
(1) Chorismate <=> Prephenate. Reaction R01715 (pheA, tyrA), as in step 1 of module M00024.
(2) Prephenate <=> 3-(4-Hydroxyphenyl)pyruvate. Prephenate + NAD+ <=> 3-(4-Hydroxyphenyl)pyruvate + CO2 + NADH + H+ (R01728, EC 1.3.1.12). Catalysed by chorismate mutase / prephenate dehydrogenase: tyrA.
(3) 3-(4-Hydroxyphenyl)pyruvate <=> L-Tyrosine. L-Tyrosine + 2-Oxoglutarate <=> 3-(4-Hydroxyphenyl)pyruvate + L-Glutamate (R00734, EC 2.6.1.1, 2.6.1.57, 2.6.1.9). Catalysed by aspartate aminotransferase: HYN51_00050; histidinol-phosphate aminotransferase: HYN51_14770, HYN51_02705; aromatic-amino-acid transaminase: HYN51_02615.

## Further reactions
Prephenate => L-Arogenate. Oxaloacetate + L-Arogenate <=> L-Aspartate + Prephenate (R01731, EC 2.6.1.57). Catalysed by aromatic-amino-acid transaminase: HYN51_02615.
L-Arogenate => L-Phenylalanine. L-Arogenate <=> L-Phenylalanine + H2O + CO2 (R00691, EC 4.2.1.51). Catalysed by chorismate mutase / prephenate dehydratase: pheA.
Indoleglycerol phosphate <=> Indole. Indoleglycerol phosphate <=> Indole + D-Glyceraldehyde 3-phosphate (R02340, EC 4.2.1.20). Catalysed by tryptophan synthase alpha chain: HYN51_01945; tryptophan synthase beta chain: trpB.
Indole => L-Tryptophan. L-Serine + Indole <=> L-Tryptophan + H2O (R00674, EC 4.2.1.20). Catalysed by tryptophan synthase alpha chain: HYN51_01945; tryptophan synthase beta chain: trpB.

## Modules complete in this genome
Shikimate pathway, phosphoenolpyruvate + erythrose-4P => chorismate (M00022)
Tryptophan biosynthesis, chorismate => tryptophan (M00023)
Phenylalanine biosynthesis, chorismate => phenylpyruvate => phenylalanine (M00024)
Tyrosine biosynthesis, chorismate => HPP => tyrosine (M00025)
